One subsystem of KBase model GCF_000253055.1, a genome-scale metabolic model of Thermoproteus tenax Kra 1: 11 reactions and 3 genes.
The model file names no subsystems; reactions are grouped by the subsystem or pathway that their identifiers have in BiGG, VMH, KEGG or MetaCyc, so a group may be only a fragment of its pathway.

reaction | equation | compartment | EC | gene rule | PMID
chorismate:L-glutamine aminotransferase | L-Glutamine + Chorismate <=> L-Glutamate + ADC | cytosol | 2.6.1.85 | TTX_RS08895 | -
7,8-dihydropteroate:L-glutamate ligase (ADP-forming) | ATP + L-Glutamate + Dihydropteroate => ADP + Phosphate + H+ + Dihydrofolate | cytosol | 6.3.2.12, 6.3.2.17 | - | -
4-amino-4-deoxychorismate pyruvate-lyase | ADC => Pyruvate + H+ + ABEE | cytosol | 4.1.3.38 | - | -
2-amino-4-hydroxy-6-hydroxymethyl-7,8-dihydropteridine-diphosphate:4-aminobenzoate 2-amino-4-hydroxydihydropteridine-6-methenyltransferase | ABEE + 2-Amino-4-hydroxy-6-hydroxymethyl-7-8-dihydropteridinediphosphate => PPi + H+ + Dihydropteroate | cytosol | 2.5.1.15 | TTX_RS03150 | -
2-amino-4-hydroxy-6-hydroxymethyl-7,8-dihydropteridine:4-aminobenzoate 2-amino-4-hydroxydihydropteridine-6-methenyltransferase | ABEE + 6-hydroxymethyl dihydropterin <=> H2O + Dihydropteroate | cytosol | 2.5.1.15 | TTX_RS03150 | -
GTP 8,9-hydrolase | H2O + GTP => Formamidopyrimidine nucleoside triphosphate | cytosol | 3.5.4.16 | folE | -
formamidopyrimidine nucleoside triphosphate amidohydrolase | H2O + Formamidopyrimidine nucleoside triphosphate <=> Formate + H+ + 2,5-Diaminopyrimidine nucleoside triphosphate | cytosol | 3.5.4.16 | folE | -
2,5-Diaminopyrimidine nucleoside triphosphate mutase | 2,5-Diaminopyrimidine nucleoside triphosphate <=> 2,5-Diamino-6-(5'-triphosphoryl-3',4'-trihydroxy-2'-oxopentyl)- amino-4-oxopyrimidine | cytosol | 3.5.4.16 | folE | -
2-Amino-4-hydroxy-6-(erythro-1,2,3-trihydroxypropyl) dihydropteridine triphosphate hydrolase | 2,5-Diamino-6-(5'-triphosphoryl-3',4'-trihydroxy-2'-oxopentyl)- amino-4-oxopyrimidine => H2O + 7,8-Dihydroneopterin 3'-triphosphate | cytosol | 3.5.4.16 | folE | -
2-Amino-4-hydroxy-6-(erythro-1,2,3-trihydroxypropyl) dihydropteridine triphosphate phosphohydrolase (alkaline optimum) | 3 H2O + 7,8-Dihydroneopterin 3'-triphosphate => 3 Phosphate + 3 H+ + Dihydroneopterin | cytosol | 3.1.3.1 | - | -
2-amino-4-hydroxy-6-(D-erythro-1,2,3-trihydroxypropyl)-7,8-dihydropteridine glycolaldehyde-lyase | Dihydroneopterin => Glycolaldehyde + 6-hydroxymethyl dihydropterin | cytosol | 4.1.2.25 | - | -

Subsystem: Folate biosynthesis